Pyridoxal phosphate biosynthesis in Morococcus cerebrosus CIP 81.93

Genome GCF_022749515.1 (Betaproteobacteria); 5 of 8 orthologous groups present.

- PdxB, 4-phosphoerythronate dehydrogenase (COG1052; EC 1.1.1.290): MON37_RS11455 (WP_003779689.1, 316 aa)
- dxs, Deoxyxylulose-5-phosphate synthase (COG1154; EC 2.2.1.7): MON37_RS08805 (WP_070635986.1, 637 aa)
- pdxA, 4-hydroxy-L-threonine phosphate dehydrogenase PdxA (COG1995; EC 1.1.1.262): MON37_RS11000 (WP_039405952.1, 336 aa)
- pdxJ, Pyridoxine 5'-phosphate synthase PdxJ (COG0854; EC 2.6.99.2): MON37_RS02100 (WP_039406634.1, 242 aa)
- pdxH, Pyridoxine/pyridoxamine 5'-phosphate oxidase (COG0259; EC 1.4.3.5): MON37_RS03775 (WP_003743995.1, 210 aa)
Not found in this genome: pdxK (COG2240), SNZ1 (COG0214), SNZ2 (COG0311)
